(R)-pantothenate biosynthesis in Leptospira sarikeiensis

Class: Cofactor biosynthesis. Proteins placed by automatic annotation (unreviewed entries).

Sub-pathway: (R)-pantoate from 3-methyl-2-oxobutanoate
Step 1 of 2: 3-methyl-2-oxobutanoate hydroxymethyltransferase (EC 2.1.2.11). Genes: panB (EHQ64_13420, A0A4R9K5I6)
  (6R)-5,10-methylene-5,6,7,8-tetrahydrofolate + 3-methyl-2-oxobutanoate + H2O = 2-dehydropantoate + (6S)-5,6,7,8-tetrahydrofolate [RHEA:11824]
Step 2 of 2: 2-dehydropantoate 2-reductase (EC 1.1.1.169). Genes: EHQ64_13025 (A0A4R9K7S6)
  (R)-pantoate + NADP(+) = 2-dehydropantoate + NADPH + H(+) [RHEA:16233]

Sub-pathway: beta-alanine from L-aspartate
Step 1 of 1: aspartate 1-decarboxylase (EC 4.1.1.11). Genes: panD (EHQ64_09615, A0A4R9K834)
  L-aspartate + H(+) = beta-alanine + CO2 [RHEA:19497]

Sub-pathway: (R)-pantothenate from (R)-pantoate and beta-alanine
Step 1 of 1: pantoate--beta-alanine ligase (AMP-forming) (EC 6.3.2.1). Genes: panC (EHQ64_18645, A0A4R9K013)
  (R)-pantoate + beta-alanine + ATP = (R)-pantothenate + AMP + diphosphate + H(+) [RHEA:10912]
